EMBL GEMs Pelagicola litorisediminis CECT 8287: Valine, leucine and isoleucine degradation
Organism: Pelagicola litorisediminis CECT 8287
5 reactions and 3 genes.
The model file names no subsystems; reactions are grouped by the subsystem or pathway that their identifiers have in BiGG, VMH, KEGG or MetaCyc, so a group may be only a fragment of its pathway.

- H2O + 2-Methylprop-2-enoyl-CoA => (S)-3-Hydroxyisobutyryl-CoA in the cytosol. 3-hydroxyacyl-CoA dehydratase (3-hydroxyisobutyryl-CoA) (mitochondria) (EC 4.2.1.17), no gene assigned.
- H2O + Trans-2-Methylbut-2-enoyl-CoA <=> (S)-3-Hydroxy-2-methylbutyryl-CoA in the cytosol. 2 Methylprop 2 enoyl CoA  2 Methylbut 2 enoyl CoA (EC 4.2.1.17), encoded by WP_085892115.1 or WP_085894038.1.
- NAD+ + (S)-3-Hydroxy-2-methylbutyryl-CoA <=> H+ + NADH + 2-Methyl-3-acetoacetyl-CoA in the cytosol. 3 hydroxyacyl CoA dehydrogenase  2 Methylacetoacetyl CoA (EC 1.1.1.35), no gene assigned.
- CoA + 2-Methyl-3-acetoacetyl-CoA => Acetyl-CoA + Propanoyl-CoA in the cytosol. 2-Methylacetyl-CoA thiolase (EC 2.3.1.9), encoded by WP_085891202.1.
- (S)-3-Methyl-2-oxopentanoate + CoA + NAD+ => CO2 + NADH + 2-Methylbutanoyl-CoA in the cytosol. 2-oxoisovalerate dehydrogenase (acylating; 3-methyl-2-oxopentanoate) (EC 1.2.1.25), no gene assigned.

Genes: WP_085892115.1, WP_085894038.1, WP_085891202.1